Organism: Oikopleura dioica. Proteins placed by automatic annotation (unreviewed entries).

Other members. Genes: GSOID_T00002115001 (E4XSG1)

Pathway: polyunsaturated fatty acid biosynthesis (lipid metabolism) in Oikopleura dioica.
